A KEGG organism pathway
Organism: Syngnathus scovelli (Gulf pipefish) (Eukaryotes > Animals > Fishes > other Teleostei)
Projected from a reference pathway through KEGG orthologs, so not all of it need apply to this organism.

[Interactions and regulation (reference wiring, genes placed by orthology)]
- 125978276 [SORBS1] binds flot1b/flot1a/125982694 [FLOT].
- rapgef1b binds cbl/125982505 [CBL].
- rapgef1b activates rhoq.
- crk/crkl/125982242 [CRK] activates rhoq.
- exoc7 binds rhoq.
- exoc7 acts indirectly on 125992377 [SLC2A4].
- 125992377 [SLC2A4] is linked to D-Glucose (relation type not given).
- trip10a/125968716 [TRIP10] binds rhoq.
- trip10a/125968716 [TRIP10] acts indirectly on 125992377 [SLC2A4].
- socs1a group (socs1a, socs3b, socs4, 125983913 [SOCS3]) inhibits insrb/insra by dephosphorylation.
- insrb/insra activates 125972694 [SH2B], cbl/125982505 [CBL], shc1 group (shc1, shc2, shc3, 125967574 [SHC4]) and irs2b group (irs2b, irs4b, si:ch211-284e13.4, si:ch73-335l21.1, 125988346 [IRS2]) by phosphorylation.
- 125972694 [SH2B] activates and inhibits cbl/125982505 [CBL].
- irs2b group activates grb2b and pik3cb group (pik3cb, pik3ca, pik3cd, pik3r1, pik3r2, 125984586 [PIK3CA_B_D], zgc:158659, 125976195 [PIK3R1_2_3], 125985400 [PIK3R1_2_3], 125994016 [PIK3R1_2_3]).
- pik3cb group activates prkcz/prkci, pdpk1b and the complex of rptor + mtor via Phosphatidylinositol-3,4,5-trisphosphate.
- prkcz/prkci indirectly activates 125992377 [SLC2A4].
- prkcz/prkci acts indirectly on srebf1.
- srebf1 indirectly activates acaca/acacb, fasn and hk2 group (hk2, gck, 125966946 [HK], 125969150 [HK], 125982330 [HK]).
- pdpk1b activates akt3b group (akt3b, akt2, akt3a, akt1) and rps6kb1b/125969457 [RPS6KB] by phosphorylation.
- pdpk1b activates prkcz/prkci by phosphorylation.
- akt3b group activates pde3b and the complex of rptor + mtor by phosphorylation.
- akt3b group inhibits foxo1a/125982119 [FOXO1], gsk3ba, badb and tsc2 by phosphorylation.
- akt3b group acts indirectly on ppp1cc group (ppp1cc, ppp1caa, ppp1cab, ppp1r3db, ppp1r3b, ppp1r3da, ppp1r3c2b, 125981064 [PPP1C], 125982588 [PPP1C], 125967174 [PPP1R3], 125978191 [PPP1R3]) and 125992377 [SLC2A4].
- gsk3ba inhibits gys1/gys2 by phosphorylation.
- gys1/gys2 activates Starch.
- foxo1a/125982119 [FOXO1] dissociates from ppargc1a.
- foxo1a/125982119 [FOXO1] induces expression of g6pc3/g6pc1a.2/g6pc1a.1, fbp1a/fbp2/125979754 [FBP] and pck1/pck2.
- ppp1cc group inhibits phkg2 group (phkg2, calml4a, calm3a, calm2a, phkb, phka2, phka1a, 125972116 [PHKG], 125981264 [CALM], 125990163 [CALM]) by dephosphorylation.
- ppp1cc group activates gys1/gys2 by dephosphorylation.
- phkg2 group activates pygl/pygma/125983731 [PYG] by phosphorylation.
- pygl/pygma/125983731 [PYG] inhibits Starch.
- pde3b inhibits 3',5'-Cyclic AMP.
- 3',5'-Cyclic AMP activates prkacab group (prkacab, prkacba, prkacbb, prkar2ab, prkar1aa, prkar1b, prkar2aa, 125983880 [PKA], 125991479 [PRKAR], 137840355 [PRKAR]).
- prkacab group activates lipeb/lipea by phosphorylation.
- The complex of rptor + mtor activates rps6kb1b/125969457 [RPS6KB] by phosphorylation.
- The complex of rptor + mtor inhibits 125979979 [EIF4EBP1]/125993585 [EIF4EBP1] by phosphorylation.
- 125979979 [EIF4EBP1]/125993585 [EIF4EBP1] inhibits eif4e1c group (eif4e1c, eif4eb, eif4e2, eif4ea, 125993043 [EIF4E]).
- rps6kb1b/125969457 [RPS6KB] activates rps6.
- grb2b activates sos2/125968487 [SOS].
- sos2/125968487 [SOS] activates kras/125970651 [HRAS]/zgc:55558.
- kras/125970651 [HRAS]/zgc:55558 activates braf/raf1a/araf.
- braf/raf1a/araf activates map2k1/map2k2a by phosphorylation.
- map2k1/map2k2a activates mapk3/mapk1 by phosphorylation.
- mapk3/mapk1 activates mknk2b/mknk1 and elk1 by phosphorylation.
- mknk2b/mknk1 activates eif4e1c group by phosphorylation.
- shc1 group activates grb2b.
- ptpn1 inhibits insrb/insra and irs2b group by dephosphorylation.
- inppl1a/inppl1b inhibits Phosphatidylinositol-3,4,5-trisphosphate.
- inpp5a/inpp5l inhibits Phosphatidylinositol-3,4,5-trisphosphate.
- prkaa2 group (prkaa2, prkaa1, prkab1b, prkab1a, prkab2, prkag3b, prkag1, prkag3a, 125984489 [PRKAG], 125986033 [PRKAG]) inhibits acaca/acacb by phosphorylation.
- 125981728 [INS]/125994063 [INS] activates insrb/insra.
- mapk8a group (mapk8a, mapk10, mapk9, mapk8b) inhibits irs2b group by phosphorylation.
- ikbkb inhibits irs2b group by phosphorylation.
- ptprfa/125985110 [PTPRF] inhibits insrb/insra and irs2b group by dephosphorylation.
- ptprfa/125985110 [PTPRF] acts indirectly on shc1 group.
- The complex of tsc2 + tsc1b/125993784 [TSC1] inhibits rhebl1/rheb.
- rhebl1/rheb activates the complex of rptor + mtor.

[Genes]
- map2k2a (125965738): dual specificity mitogen-activated protein kinase kinase 2a [K04369; EC 2.7.12.2]
- prkab1b (125965791): 5'-AMP-activated protein kinase subunit beta-1b [K07199]
- ppp1cc (125965877): serine/threonine-protein phosphatase PP1-gamma catalytic subunit A [K06269; EC 3.1.3.16]
- phkb (125966671): phosphorylase b kinase regulatory subunit beta isoform X2 [K07190]
- 125966946: hexokinase-1-like [K00844; EC 2.7.1.1]
- phka2 (125967139): phosphorylase b kinase regulatory subunit alpha, liver isoform isoform X1 [K07190]
- 125967174: protein phosphatase 1 regulatory subunit 3E [K07189]
- socs4 (125967251): suppressor of cytokine signaling 4 [K04697]
- calml4a (125967267): calmodulin-like protein 4a [K02183]
- pde3b (125967558): cGMP-inhibited 3',5'-cyclic phosphodiesterase 3B [K13296; EC 3.1.4.17]
- 125967574: SHC-transforming protein 4 [K17449]
- rps6 (125968433): small ribosomal subunit protein eS6 [K02991]
- 125968487: son of sevenless [K03099]
- 125968716: thyroid hormone receptor interactor 10 [K07196]
- rptor (125968739): regulatory-associated protein of mTOR isoform X1 [K07204]
- prkacab (125968895): cAMP-dependent protein kinase catalytic subunit alpha [K04345; EC 2.7.11.11]
- akt3b (125968917): RAC-gamma serine/threonine-protein kinase isoform X1 [K04456; EC 2.7.11.1]
- mknk2b (125968949): MAP kinase-interacting serine/threonine-protein kinase 2b [K04372; EC 2.7.11.1]
- 125969150: hexokinase-1 isoform X1 [K00844; EC 2.7.1.1]
- 125969457: ribosomal protein S6 kinase beta-2-like isoform X1 [K04688; EC 2.7.11.1]
- tsc2 (125969583): tuberin isoform X1 [K07207]
- prkacba (125969625): protein kinase, cAMP-dependent, catalytic, beta a isoform X1 [K04345; EC 2.7.11.11]
- kras (125970052): GTPase KRas isoform X1 [K07827]
- 125970651: GTPase HRas [K02833]
- map2k1 (125971154): dual specificity mitogen-activated protein kinase kinase 1 [K04368; EC 2.7.12.2]
- shc2 (125971263): SHC-transforming protein 2 isoform X1 [K17447]
- mknk1 (125971747): MAP kinase-interacting serine/threonine-protein kinase 1 [K04372; EC 2.7.11.1]
- crk (125971952): adapter molecule crk [K04438]
- prkaa2 (125972100): 5'-AMP-activated protein kinase catalytic subunit alpha-2 isoform X1 [K07198; EC 2.7.11.31]
- rps6kb1b (125972106): ribosomal protein S6 kinase beta-1 [K04688; EC 2.7.11.1]
- 125972116: phosphorylase b kinase gamma catalytic chain, skeletal muscle/heart isoform-like [K00871; EC 2.7.11.19]
- calm3a (125972428): calmodulin 3a (phosphorylase kinase, delta) [K02183]
- akt2 (125972506): RAC-beta serine/threonine-protein kinase isoform X1 [K04456; EC 2.7.11.1]
- pik3cb (125972530): phosphatidylinositol 4,5-bisphosphate 3-kinase catalytic subunit beta isoform isoform X1 [K00922; EC 2.7.1.153]
- foxo1a (125972586): forkhead box protein O1-A [K07201]
- 125972694: SH2B adapter protein 2 [K07193]
- cbl (125972712): E3 ubiquitin-protein ligase CBL isoform X1 [K04707; EC 2.3.2.27]
- inppl1a (125972754): phosphatidylinositol 3,4,5-trisphosphate 5-phosphatase 2A [K15909; EC 3.1.3.86]
- insrb (125973398): insulin receptor b [K04527; EC 2.7.10.1]
- gsk3ba (125973453): glycogen synthase kinase-3 beta isoform X1 [K03083; EC 2.7.11.26]
- irs2b (125973487): insulin receptor substrate 2 [K07187]
- ptprfa (125973987): protein tyrosine phosphatase receptor type Fa isoform X1 [K05695; EC 3.1.3.48]
- prkag3b (125974162): 5'-AMP-activated protein kinase subunit gamma-3b isoform X1 [K07200]
- flot1b (125974749): flotillin-1b isoform X1 [K07192]
- shc1 (125975384): SHC-transforming protein 1 isoform X1 [K06279]
- lipeb (125975658): hormone-sensitive lipase isoform X1 [K07188; EC 3.1.1.79]
- 125976195: phosphoinositide-3-kinase regulatory subunit alpha/beta/delta [K02649]
- pik3ca (125976273): phosphatidylinositol 4,5-bisphosphate 3-kinase catalytic subunit alpha isoform [K00922; EC 2.7.1.153]
- prkag1 (125976682): 5'-AMP-activated protein kinase subunit gamma-1 [K07200]
- ppp1r3db (125976744): protein phosphatase 1, regulatory subunit 3Db [K07189]
- prkar2ab (125977257): protein kinase, cAMP-dependent, regulatory, type II, alpha, B [K04739]
- pck1 (125977719): phosphoenolpyruvate carboxykinase, cytosolic [GTP] [K01596; EC 4.1.1.32]
- rhebl1 (125977776): ras homolog, mTORC1 binding like 1 [K07208]
- ppargc1a (125978137): peroxisome proliferator-activated receptor gamma coactivator 1-alpha isoform X1 [K07202]
- 125978191: protein phosphatase 1 regulatory subunit 3C-B [K07189]
- rhoq (125978275): rho-related GTP-binding protein RhoQ [K07194]
- 125978276: sorbin and SH3 domain containing protein 1 [K06086]
- mapk8a (125978334): mitogen-activated protein kinase 8 isoform X1 [K04440; EC 2.7.11.24]
- calm2a (125978384): calmodulin 2a (phosphorylase kinase, delta) [K02183]
- eif4e1c (125978695): eukaryotic translation initiation factor 4E family member 1c [K03259]
- inpp5a (125978941): inositol polyphosphate-5-phosphatase A-like isoform X1 [K01106; EC 3.1.3.56]
- akt3a (125979009): RAC-gamma serine/threonine-protein kinase isoform X1 [K04456; EC 2.7.11.1]
- prkaa1 (125979286): 5'-AMP-activated protein kinase catalytic subunit alpha-1 [K07198; EC 2.7.11.31]
- tsc1b (125979430): TSC complex subunit 1b isoform X1 [K07206]
- ppp1r3b (125979503): protein phosphatase 1 regulatory subunit 3B [K07189]
- shc3 (125979601): SHC-transforming protein 3 [K17448]
- prkab1a (125979652): 5'-AMP-activated protein kinase subunit beta-1a [K07199]
- 125979754: fructose-1,6-bisphosphatase 1-like [K03841; EC 3.1.3.11]
- rapgef1b (125979930): rap guanine nucleotide exchange factor 1b isoform X1 [K06277]
- 125979979: eukaryotic translation initiation factor 4E binding protein 1 [K07205]
- mapk10 (125980080): mitogen-activated protein kinase 10 isoform X1 [K04440; EC 2.7.11.24]
- pik3r1 (125980183): phosphatidylinositol 3-kinase regulatory subunit alpha isoform X1 [K02649]
- crkl (125980191): crk-like protein [K04438]
- eif4eb (125980496): eukaryotic translation initiation factor 4eb [K03259]
- akt1 (125980688): RAC-alpha serine/threonine-protein kinase [K04456; EC 2.7.11.1]
- sos2 (125980949): son of sevenless homolog 2 isoform X1 [K03099]
- pygl (125980977): glycogen phosphorylase, liver form [K00688; EC 2.4.1.1]
- 125981064: serine/threonine-protein phosphatase PP1-beta catalytic subunit [K06269; EC 3.1.3.16]
- 125981264: calmodulin-1 [K02183]
- phka1a (125981416): phosphorylase b kinase regulatory subunit alpha, skeletal muscle isoform isoform X1 [K07190]
- 125981728: insulin [K04526]
- acaca (125981783): acetyl-CoA carboxylase 1 isoform X1 [K11262; EC 6.4.1.2, 6.3.4.14, 2.1.3.15]
- si:ch211-284e13.4 (125982105): insulin receptor substrate 1-B [K16172]
- 125982119: forkhead box protein O1-A-like [K07201]
- 125982242: C-crk adapter molecule crk [K04438]
- 125982330: hexokinase-2-like isoform X1 [K00844; EC 2.7.1.1]
- 125982505: E3 ubiquitin-protein ligase CBL-like [K04707; EC 2.3.2.27]
- pygma (125982557): glycogen phosphorylase, muscle form [K00688; EC 2.4.1.1]
- 125982588: serine/threonine-protein phosphatase PP1-beta catalytic subunit [K06269; EC 3.1.3.16]
- 125982694: flotillin-2a isoform X1 [K07192]
- zgc:55558 (125983169): GTPase KRas [K07827]
- mapk9 (125983268): mitogen-activated protein kinase 9 [K04440; EC 2.7.11.24]
- socs1a (125983547): suppressor of cytokine signaling 1a [K04694]
- prkar1aa (125983596): cAMP-dependent protein kinase type I-alpha regulatory subunit [K04739]
- prkar1b (125983650): cAMP-dependent protein kinase type I-beta regulatory subunit isoform X1 [K04739]
- mapk3 (125983683): mitogen-activated protein kinase 3 [K04371; EC 2.7.11.24]
- 125983731: glycogen phosphorylase, muscle form [K00688; EC 2.4.1.1]
- ppp1caa (125983785): protein phosphatase 1, catalytic subunit, alpha isozyme a [K06269; EC 3.1.3.16]
- trip10a (125983844): cdc42-interacting protein 4 homolog isoform X1 [K07196]
- 125983880: cAMP-dependent protein kinase catalytic subunit alpha-like isoform X1 [K04345; EC 2.7.11.11]
- 125983913: suppressor of cytokine signaling 3 [K04696]
- irs4b (125984053): insulin receptor substrate 2 [K07187]
- gys1 (125984112): glycogen [starch] synthase, muscle [K00693; EC 2.4.1.11]
- grb2b (125984173): growth factor receptor-bound protein 2b [K04364]
- srebf1 (125984242): sterol regulatory element-binding protein 1 isoform X1 [K07197]
- 125984489: 5'-AMP-activated protein kinase, regulatory gamma subunit [K07200]
- insra (125984519): insulin receptor a isoform X1 [K04527; EC 2.7.10.1]
- prkci (125984531): protein kinase C iota type [K06069; EC 2.7.11.13]
- 125984586: phosphatidylinositol 4,5-bisphosphate 3-kinase catalytic subunit alpha isoform [K00922; EC 2.7.1.153]
- prkab2 (125984961): 5'-AMP-activated protein kinase subunit beta-2 [K07199]
- eif4e2 (125984962): eukaryotic translation initiation factor 4E type 2 isoform X1 [K03259]
- rheb (125985035): GTP-binding protein Rheb [K07208]
- 125985110: receptor-type tyrosine-protein phosphatase F isoform X1 [K05695; EC 3.1.3.48]
- prkacbb (125985301): protein kinase, cAMP-dependent, catalytic, beta b isoform X1 [K04345; EC 2.7.11.11]
- 125985400: phosphoinositide-3-kinase regulatory subunit alpha/beta/delta [K02649]
- pik3r2 (125985535): phosphatidylinositol 3-kinase regulatory subunit beta [K02649]
- pck2 (125985739): phosphoenolpyruvate carboxykinase [GTP], mitochondrial [K01596; EC 4.1.1.32]
- 125986033: 5'-AMP-activated protein kinase, regulatory gamma subunit [K07200]
- flot1a (125986561): flotillin-1a [K07192]
- eif4ea (125987207): eukaryotic translation initiation factor 4E-1A [K03259]
- ppp1r3da (125987725): protein phosphatase 1, regulatory subunit 3Da [K07189]
- raf1a (125987804): raf-1 proto-oncogene, serine/threonine kinase a isoform X1 [K04366; EC 2.7.11.1]
- elk1 (125987838): ETS domain-containing protein Elk-1 isoform X1 [K04375]
- prkcz (125987861): protein kinase C zeta type isoform X1 [K18952; EC 2.7.11.13]
- prkar2aa (125988166): protein kinase, cAMP-dependent, regulatory, type II, alpha A [K04739]
- 125988346: insulin receptor substrate 2 [K07187]
- prkag3a (125988595): 5'-AMP-activated protein kinase subunit gamma-1 isoform X1 [K07200]
- pik3cd (125988606): phosphatidylinositol 4,5-bisphosphate 3-kinase catalytic subunit delta isoform isoform X1 [K00922; EC 2.7.1.153]
- mtor (125988838): serine/threonine-protein kinase mTOR [K07203; EC 2.7.11.1]
- ptpn1 (125989088): tyrosine-protein phosphatase non-receptor type 1 [K05696; EC 3.1.3.48]
- inppl1b (125989260): inositol polyphosphate phosphatase-like 1b isoform X2 [K15909; EC 3.1.3.86]
- 125990163: calmodulin-1 [K02183]
- g6pc3 (125990927): glucose-6-phosphatase 3 [K01084; EC 3.1.3.9]
- mapk8b (125990945): mitogen-activated protein kinase 8 isoform X1 [K04440; EC 2.7.11.24]
- pdpk1b (125991102): 3-phosphoinositide-dependent protein kinase 1 [K06276; EC 2.7.11.1]
- phkg2 (125991111): phosphorylase b kinase gamma catalytic chain, liver/testis isoform [K00871; EC 2.7.11.19]
- si:ch73-335l21.1 (125991305): insulin receptor substrate 1-B [K16172]
- 125991479: cAMP-dependent protein kinase regulator [K04739]
- socs3b (125991538): suppressor of cytokine signaling 3b [K04696]
- ppp1cab (125991556): protein phosphatase 1, catalytic subunit, alpha isozyme b [K06269; EC 3.1.3.16]
- fasn (125991592): fatty acid synthase [K00665; EC 2.3.1.85]
- exoc7 (125991643): exocyst complex component 7 isoform X6 [K07195]
- g6pc1a.2 (125991745): glucose-6-phosphatase catalytic subunit 1 [K01084; EC 3.1.3.9]
- g6pc1a.1 (125991746): glucose-6-phosphatase a, catalytic subunit, tandem duplicate 1 [K01084; EC 3.1.3.9]
- zgc:158659 (125991958): phosphatidylinositol 4,5-bisphosphate 3-kinase catalytic subunit alpha isoform isoform X1 [K00922; EC 2.7.1.153]
- gys2 (125992038): glycogen [starch] synthase, liver isoform X1 [K00693; EC 2.4.1.11]
- 125992377: MFS transporter, SP family, solute carrier family 2 (facilitated glucose transporter), member 4 [K07191]
- braf (125992421): serine/threonine-protein kinase B-raf isoform X1 [K04365; EC 2.7.11.1]
- 125993043: translation initiation factor 4E [K03259]
- badb (125993156): BCL2 associated agonist of cell death b [K02158]
- 125993585: eukaryotic translation initiation factor 4E binding protein 1 [K07205]
- acacb (125993760): acetyl-CoA carboxylase isoform X1 [K01946; EC 6.4.1.2, 6.3.4.14, 2.1.3.15]
- 125993784: tuberous sclerosis 1 [K07206]
- hk2 (125993888): hexokinase-2 isoform X1 [K00844; EC 2.7.1.1]
- inpp5l (125993934): inositol polyphosphate-5-phosphatase A [K01106; EC 3.1.3.56]
- ikbkb (125994011): inhibitor of nuclear factor kappa-B kinase subunit beta isoform X1 [K07209; EC 2.7.11.10]
- 125994016: phosphoinositide-3-kinase regulatory subunit alpha/beta/delta [K02649]
- 125994063: insulin [K04526]
- gck (125994079): hexokinase-4 isoform X1 [K12407; EC 2.7.1.2]
- mapk1 (125994114): mitogen-activated protein kinase 1 [K04371; EC 2.7.11.24]
- fbp1a (125994141): fructose-1,6-bisphosphatase 1a [K03841; EC 3.1.3.11]
- fbp2 (125994145): fructose-1,6-bisphosphatase isozyme 2 isoform X1 [K03841; EC 3.1.3.11]
- ppp1r3c2b (125994440): protein phosphatase 1 regulatory subunit 3C-B-like [K07189]
- araf (125994756): serine/threonine-protein kinase A-Raf [K08845; EC 2.7.11.1]
- lipea (137839748): lipase, hormone-sensitive a [K07188; EC 3.1.1.79]
- 137840355: cAMP-dependent protein kinase regulator [K04739]

[Compounds on the reference map, across all species]
D-Glucose; Starch; 3',5'-Cyclic AMP; Phosphatidylinositol-3,4,5-trisphosphate

This pathway is Insulin signaling pathway - Syngnathus scovelli (Gulf pipefish).
KEGG pathway sscv04910
Class: Organismal Systems > Endocrine system

Insulin binding to its receptor results in the tyrosine phosphorylation of insulin receptor substrates (IRS) by the insulin receptor tyrosine kinase (INSR). This allows association of IRSs with the regulatory subunit of phosphoinositide 3-kinase (PI3K). PI3K activates 3-phosphoinositide-dependent protein kinase 1 (PDK1), which activates Akt, a serine kinase. Akt in turn deactivates glycogen synthase kinase 3 (GSK-3), leading to activation of glycogen synthase (GYS) and thus glycogen synthesis. Activation of Akt also results in the translocation of GLUT4 vesicles from their intracellular pool to the plasma membrane, where they allow uptake of glucose into the cell. Akt also leads to mTOR-mediated activation of protein synthesis by eIF4 and p70S6K. The translocation of GLUT4 protein is also elicited through the CAP/Cbl/TC10 pathway, once Cbl is phosphorylated by INSR. Other signal transduction proteins interact with IRS including GRB2. GRB2 is part of the cascade including SOS, RAS, RAF and MEK that leads to activation of mitogen-activated protein kinase (MAPK) and mitogenic responses in the form of gene transcription. SHC is another substrate of INSR. When tyrosine phosphorylated, SHC associates with GRB2 and can thus activate the RAS/MAPK pathway independently of IRS-1.

[Related pathways]
- Glycolysis / Gluconeogenesis; Fatty acid biosynthesis; Starch and sucrose metabolism; MAPK signaling pathway; Phosphatidylinositol signaling system; Apoptosis
